A KEGG organism pathway
Organism: Actinoallomurus sp. NBC_01490 (Prokaryotes > Bacteria > Actinomycetota > Actinoallomurus)
The steps and any description are KEGG's general ones. This genome's genes are matched to them by orthology.

[Reaction sequence 1 (genes listed for only part of it)]
Step 1: Sulfur-carrier protein => Adenylyl-[sulfur-carrier protein]. Reaction R07459. No gene is listed for this step.
Step 2: Adenylyl-[sulfur-carrier protein] => Thiocarboxy-[sulfur-carrier protein]. [Enzyme]-S-sulfanylcysteine + Adenylyl-[sulfur-carrier protein] + Reduced acceptor <=> AMP + Thiocarboxy-[sulfur-carrier protein] + [Enzyme]-cysteine + Acceptor (R07461, EC 2.8.1.4). Catalysed by tRNA uracil 4-sulfurtransferase: thiI (OG417_19660).
Step 3: New starting compound: Glycine => Iminoglycine. Glycine + Oxygen <=> Iminoglycine + Hydrogen peroxide (R07463, EC 1.4.3.19). Catalysed by glycine oxidase: thiO (OG417_19720).
Step 4: 1-Deoxy-D-xylulose 5-phosphate + Iminoglycine + Thiocarboxy-[sulfur-carrier protein] => 2-[(2R,5Z)-2-Carboxy-4-methylthiazol-5(2H)-ylidene]ethyl phosphate. 1-Deoxy-D-xylulose 5-phosphate + Iminoglycine + Thiocarboxy-[sulfur-carrier protein] <=> 2-[(2R,5Z)-2-Carboxy-4-methylthiazol-5(2H)-ylidene]ethyl phosphate + Sulfur-carrier protein + 2 H2O (R10247, EC 2.8.1.10). Catalysed by thiazole synthase: OG417_19710.
Step 5: 2-[(2R,5Z)-2-Carboxy-4-methylthiazol-5(2H)-ylidene]ethyl phosphate => 2-(2-Carboxy-4-methylthiazol-5-yl)ethyl phosphate. Reaction R09977. No gene is listed for this step.
Step 6: New starting compound: Aminoimidazole ribotide => 4-Amino-2-methyl-5-(phosphooxymethyl)pyrimidine. Aminoimidazole ribotide + S-Adenosyl-L-methionine <=> 4-Amino-2-methyl-5-(phosphooxymethyl)pyrimidine + 5'-Deoxyadenosine + L-Methionine + Formate + CO (R03472, EC 4.1.99.17). Catalysed by phosphomethylpyrimidine synthase: thiC (OG417_36850).
Step 7: 4-Amino-2-methyl-5-(phosphooxymethyl)pyrimidine => 4-Amino-5-hydroxymethyl-2-methylpyrimidine diphosphate. ATP + 4-Amino-2-methyl-5-(phosphooxymethyl)pyrimidine <=> ADP + 4-Amino-5-hydroxymethyl-2-methylpyrimidine diphosphate (R04509, EC 2.7.4.7). Catalysed by hydroxymethylpyrimidine/phosphomethylpyrimidine kinase: thiD (OG417_16750).
Step 8: 4-Amino-5-hydroxymethyl-2-methylpyrimidine diphosphate + 2-(2-Carboxy-4-methylthiazol-5-yl)ethyl phosphate => Thiamin monophosphate. 4-Amino-5-hydroxymethyl-2-methylpyrimidine diphosphate + 2-(2-Carboxy-4-methylthiazol-5-yl)ethyl phosphate <=> Thiamin monophosphate + Diphosphate + CO2 (R10712, EC 2.5.1.3). Catalysed by thiamine-phosphate pyrophosphorylase: thiE (OG417_19735).
Step 9: Thiamin monophosphate => Thiamin diphosphate. ATP + Thiamin monophosphate <=> ADP + Thiamin diphosphate (R00617, EC 2.7.4.16). Catalysed by thiamine-monophosphate kinase: OG417_16740.

[Reaction sequence 2 (genes listed for only part of it)]
Step 1: 5-(2-Hydroxyethyl)-4-methylthiazole => 4-Methyl-5-(2-phosphooxyethyl)thiazole. Reaction R04448. No gene is listed for this step.
Step 2: New starting compound: 4-Amino-5-hydroxymethyl-2-methylpyrimidine => 4-Amino-2-methyl-5-(phosphooxymethyl)pyrimidine. ATP + 4-Amino-5-hydroxymethyl-2-methylpyrimidine <=> ADP + 4-Amino-2-methyl-5-(phosphooxymethyl)pyrimidine (R03471, EC 2.7.1.49). Catalysed by hydroxymethylpyrimidine/phosphomethylpyrimidine kinase: thiD.
Step 3: 4-Amino-2-methyl-5-(phosphooxymethyl)pyrimidine => 4-Amino-5-hydroxymethyl-2-methylpyrimidine diphosphate. Reaction R04509 (thiD), as in step 7 of reaction sequence 1.
Step 4: 4-Amino-5-hydroxymethyl-2-methylpyrimidine diphosphate + 4-Methyl-5-(2-phosphooxyethyl)thiazole => Thiamin monophosphate. 4-Amino-5-hydroxymethyl-2-methylpyrimidine diphosphate + 4-Methyl-5-(2-phosphooxyethyl)thiazole <=> Diphosphate + Thiamin monophosphate (R03223, EC 2.5.1.3). Catalysed by thiamine-phosphate pyrophosphorylase: thiE.

[Further reactions]
Thiamin monophosphate => Thiamine. Thiamin monophosphate + H2O <=> Thiamine + Orthophosphate (R02135, EC 3.1.3.1, 3.1.3.100). Catalysed by alkaline phosphatase: phoA (OG417_12275); ribosome biogenesis GTPase / thiamine phosphate phosphatase: rsgA (OG417_14660).
Thiamin diphosphate => Thiamin monophosphate. Thiamin diphosphate + H2O <=> Thiamin monophosphate + Orthophosphate (R00615, EC 3.6.1.-). Catalysed by ribosome biogenesis GTPase / thiamine phosphate phosphatase: rsgA.
Thiamin diphosphate => Thiamin triphosphate. Thiamin diphosphate + ADP <=> Thiamin triphosphate + AMP (R11319, EC 2.7.4.3). Catalysed by adenylate kinase: OG417_05580, OG417_24780.
Thiamine => 4-Amino-5-hydroxymethyl-2-methylpyrimidine + 5-(2-Hydroxyethyl)-4-methylthiazole. Thiamine + H2O <=> 4-Amino-5-hydroxymethyl-2-methylpyrimidine + 5-(2-Hydroxyethyl)-4-methylthiazole + H+ (R02133, EC 3.5.99.2). Catalysed by thiaminase (transcriptional activator TenA): OG417_02565, OG417_38205.
4-Amino-5-aminomethyl-2-methylpyrimidine => 4-Amino-5-hydroxymethyl-2-methylpyrimidine. 4-Amino-5-aminomethyl-2-methylpyrimidine + H2O <=> 4-Amino-5-hydroxymethyl-2-methylpyrimidine + Ammonia (R09993, EC 3.5.99.2). Catalysed by thiaminase (transcriptional activator TenA): OG417_02565, OG417_38205.
D-Glyceraldehyde 3-phosphate + Pyruvate => 1-Deoxy-D-xylulose 5-phosphate. Pyruvate + D-Glyceraldehyde 3-phosphate <=> 1-Deoxy-D-xylulose 5-phosphate + CO2 (R05636, EC 2.2.1.7). Catalysed by 1-deoxy-D-xylulose-5-phosphate synthase: dxs (OG417_38705).
[Enzyme]-cysteine + L-Cysteine => [Enzyme]-S-sulfanylcysteine. [Enzyme]-cysteine + L-Cysteine <=> [Enzyme]-S-sulfanylcysteine + L-Alanine (R07460, EC 2.8.1.7). Catalysed by cysteine desulfurase: OG417_16130, OG417_19465.

Name of this pathway: Thiamine metabolism - Actinoallomurus sp. NBC_01490
KEGG pathway actq00730
Class: Metabolism > Metabolism of cofactors and vitamins
